# Fatty acid degradation - Ruminococcus bicirculans (ex Wegman et al. 2014)
KEGG pathway rus00071
Organism: Ruminococcus bicirculans (ex Wegman et al. 2014) (Prokaryotes > Bacteria > Clostridia > Ruminococcus)
Genes are placed on KEGG's reference pathway by orthology. The organism may not use every step.
Only part of this genome's gene assignments is listed here.
Class: Metabolism > Lipid metabolism

Reactions:
* Hexadecanoic acid <=> Palmitoyl-CoA. ATP + Hexadecanoic acid + CoA <=> AMP + Palmitoyl-CoA + Diphosphate (R01280, EC 6.2.1.3). Catalysed by long-chain-fatty-acid---CoA ligase: RBI_II00325.
* Primary alcohol <=> Aldehyde. Primary alcohol + NAD+ <=> Aldehyde + NADH + H+ (R00623, EC 1.1.1.1). Catalysed by acetaldehyde dehydrogenase / alcohol dehydrogenase: adhE (RBI_I01221).

Modules complete in this genome:
* beta-Oxidation, acyl-CoA synthesis (M00086)
